Organism: Oryza meridionalis
Source: OmeridionalisCyc enzyme list, placed on PMN pathways by enzyme name (computationally predicted pathway/genome database)

Steps:
1. H+ + ent-kaurene + dioxygen + NADPH => H2O + NADP+ + ent-kaurenol (EC 1.14.13.78)
   enzyme: ent-kaur-16-ene oxidase, encoded by OMERI06G19270
2. ent-kaurenol + NADPH + H+ + dioxygen => ent-kaurenal + NADP+ + 2 H2O (EC 1.14.13.78)
   enzyme: ent-kaurenol 19-dehydrogenase, encoded by OMERI06G19270
3. ent-kaurenal + NADPH + dioxygen => ent-kaur-16-en-19-oate + NADP+ + H2O (EC 1.14.13.78)
   enzyme: ent-kaurenal 19-hydroxylase, encoded by OMERI06G19270
4. ent-kaur-16-en-19-oate + a reduced [NADPH-hemoprotein reductase] + dioxygen => steviol + an oxidized [NADPH-hemoprotein reductase] + H2O (EC 1.14.14.M48)
   no enzyme is linked to this step in the database

Genes (1): OMERI06G19270

The pathway described above is: steviol biosynthesis

Identifier: PWY-7070
Pathway class: Diterpenoid Biosynthesis
Linked pathways: steviol -> steviol glucoside biosynthesis (rebaudioside A biosynthesis); ent-kaur-16-en-19-oate -> GA12 biosynthesis
Expected taxonomic range: Spermatophyta
Expected taxonomic range: Spermatophyta
References: PMID 19000919, 19131254, 18329674, 8806729, 14561506, 17397883

Summary (from the reference record of this pathway):
The diterpenoid steviol is the aglycone precursor of the sweet principles in Stevia rebaudiana representing the entry compound to the steviol glucoside biosynthesis. Steviol has been reported to show promise as cancer preventive agent in various in vitro anticancer tests [PMID 19131254], offer therapeuthic benefits through anti-inflammatory and immunomodulatory actions [PMID 19000919] and is involved in the regulation of plant growth processes [PMID 18329674] but is generally considered less efficient than the corresponding glucosides (see steviol glucoside biosynthesis (rebaudioside A biosynthesis)). The steviol biosynthesis shares at least four steps with the biosynthesis of the diterpenoid plant hormone gibberellin A12 (see GA12 biosynthesis). Therefore, the C-13 hydroxylation of ent-kaur-16-en-19-oate is not only the first committed step towards the formation of the various steviol glucosides by a number of glucosyltransferases but also an important divergence point away from the gibberellin biosynthesis. There has been some controversy with regard to the characterization of the ent-kaurenoic acid 13-hydroxylase. The enzyme was reported to have been purified to homogeneity from the stroma of Stevia rebaudiana and shown to catalyze the formation of steviol from ent-kaurenoic acid [PMID 8806729]. However, other authors, e.g. [PMID 14561506] [PMID 17397883] have argued that the nature of the reported enzyme is inconsistent with other oxidases in the pathway with regard to cell localization and that the reported N-terminal sequence used in other laboratories failed in cloning the gene or gene fragments. Instead a patent was filed from the above mentioned authors (Brandle, J., Richman, A.) that reported various genes with kaurenoic acid 13-hydroxylase activity. More research is needed to clarify the question whether or not one and/or the other of the reported genes and enzymes represent the kaurenoic acid 13-hydroxylase in question.
